A KEGG organism pathway
Organism: Dyadobacter fanqingshengii (Prokaryotes > Bacteria > Bacteroidota > Dyadobacter)
Derived from the reference map by orthology, which does not show that the pathway is active here.

## Genes
* recJ (NFI81_18200): single-stranded-DNA-specific exonuclease RecJ [K07462; EC 3.1.-.-]
* NFI81_16130: single-stranded DNA-binding protein [K03111]
* NFI81_17915: single-stranded DNA-binding protein [K03111]
* recF (NFI81_19200): DNA replication and repair protein RecF [K03629]
* recO (NFI81_18215): DNA repair protein RecO [K03584]
* recR (NFI81_23995): recombination mediator RecR [K06187]
* recA (NFI81_00025): recombinase RecA [K03553]
* polA (NFI81_05570): DNA polymerase I [K02335; EC 2.7.7.7]
* ruvA (NFI81_15990): Holliday junction branch migration protein RuvA [K03550]
* ruvB (NFI81_20150): Holliday junction branch migration DNA helicase RuvB [K03551; EC 5.6.2.4]
* ruvC (NFI81_02290): crossover junction endodeoxyribonuclease RuvC [K01159; EC 3.1.21.10]
* recG (NFI81_13880): ATP-dependent DNA helicase RecG [K03655; EC 5.6.2.4]
* dnaE (NFI81_07160): DNA polymerase III subunit alpha [K02337; EC 2.7.7.7]
* dnaE (NFI81_13780): DNA polymerase III subunit alpha [K02337; EC 2.7.7.7]
* dnaE (NFI81_18720): DNA polymerase III subunit alpha [K02337; EC 2.7.7.7]
* dnaN (NFI81_20035): DNA polymerase III subunit beta [K02338; EC 2.7.7.7]
* NFI81_13730: DNA polymerase III subunit gamma/tau [K02343; EC 2.7.7.7]
* holA (NFI81_05720): DNA polymerase III subunit delta [K02340; EC 2.7.7.7]
* NFI81_22315: DNA polymerase III subunit delta [K02341; EC 2.7.7.7]
* NFI81_19135: 3'-5' exonuclease [K02342; EC 2.7.7.7]
* NFI81_05320: 3'-5' exonuclease [K02342; EC 2.7.7.7]
* priA (NFI81_21705): primosomal protein N' [K04066; EC 5.6.2.4]

Name of this pathway: Homologous recombination - Dyadobacter fanqingshengii
KEGG pathway dfq03440
Class: Genetic Information Processing > Replication and repair
